EMBL GEMs Grimontia indica AK16: Nucleotides
Organism: Grimontia indica AK16
3 reactions and 3 genes.
The model file names no subsystems; reactions are grouped by the subsystem or pathway that their identifiers have in BiGG, VMH, KEGG or MetaCyc, so a group may be only a fragment of its pathway.

1. Adenylate kinase (CPK1)
   CMP + CTP <-> 2 CDP  (cytosol)
   Genes: WP_002539624.1

2. Adenylate kinase (CYTK2_1)
   CTP + DCMP <-> CDP + DCDP  (cytosol)
   Genes: WP_002539624.1

3. Sulfate adenylyltransferase (SADT), EC 2.7.7.4
   ATP + H+ + Sulfate -> Adenosine 5'-phosphosulfate + Diphosphate  (cytosol)
   Genes: WP_002541258.1 and WP_002541260.1

Genes: WP_002539624.1, WP_002541258.1, WP_002541260.1